Organism: Yersinia enterocolitica subsp. palearctica Y11. Proteins placed by automatic annotation (unreviewed entries).

Sub-pathway: iminoaspartate from L-aspartate (oxidase route)
Step 1 of 1: L-aspartate oxidase (EC 1.4.3.16). Genes: Y11_42281 (A0A0H3NXS8)
  L-aspartate + O2 = iminosuccinate + H2O2 [RHEA:25876]

Sub-pathway: nicotinate D-ribonucleotide from nicotinate
Step 1 of 1: nicotinate phosphoribosyltransferase (EC 6.3.4.21). Genes: pncB (Y11_04461, A0A0H3NZX4)
  5-phospho-alpha-D-ribose 1-diphosphate + nicotinate + ATP + H2O = nicotinate beta-D-ribonucleotide + ADP + phosphate + diphosphate [RHEA:36163]

Sub-pathway: quinolinate from iminoaspartate
Step 1 of 1: quinolinate synthase (EC 2.5.1.72). Genes: nadA (Y11_18441, A0A0H3NPJ7)
  iminosuccinate + dihydroxyacetone phosphate = quinolinate + phosphate + 2 H2O + H(+) [RHEA:25888]

Sub-pathway: nicotinate D-ribonucleotide from quinolinate
Step 1 of 1: nicotinate-nucleotide diphosphorylase (carboxylating) (EC 2.4.2.19). Genes: Y11_39231 (A0A0H3NVJ8)
  nicotinate beta-D-ribonucleotide + CO2 + diphosphate = quinolinate + 5-phospho-alpha-D-ribose 1-diphosphate + 2 H(+) [RHEA:12733]

Sub-pathway: deamido-NAD(+) from nicotinate D-ribonucleotide
Step 1 of 1: nicotinate-nucleotide adenylyltransferase (EC 2.7.7.18). Genes: nadD (Y11_19211, A0A0H3NMD4)
  nicotinate beta-D-ribonucleotide + ATP + H(+) = deamido-NAD(+) + diphosphate [RHEA:22860]

Sub-pathway: NAD(+) from deamido-NAD(+) (L-Gln route)
Step 1 of 1: NAD(+) synthase (glutamine-hydrolyzing) (EC 6.3.5.1). Genes: nadE (Y11_42541, A0A0H3NTC7)
  deamido-NAD(+) + L-glutamine + ATP + H2O = L-glutamate + AMP + diphosphate + NAD(+) + H(+) [RHEA:24384]

Pathway: NAD(+) biosynthesis (cofactor biosynthesis) in Yersinia enterocolitica subsp. palearctica Y11.
